Selenocysteinyl-tRNA(Sec) biosynthesis in Chlorobaculum limnaeum

Class: Aminoacyl-tRNA biosynthesis. Proteins placed by automatic annotation (unreviewed entries).

Sub-pathway: L-seryl-tRNA(Sec) from L-serine and tRNA(Sec)
Step 1 of 1: serine--tRNA ligase (EC 6.1.1.11). Genes: serS (BIU88_07970, A0A1D8D7B0)
  tRNA(Ser) + L-serine + ATP = L-seryl-tRNA(Ser) + AMP + diphosphate + H(+) [RHEA:12292]
  tRNA(Sec) + L-serine + ATP = L-seryl-tRNA(Sec) + AMP + diphosphate + H(+) [RHEA:42580]
